Organism: Mus musculus (translated from human by orthology)

Regulation collected from pathway and interaction resources:
Gnai2 (Guanine nucleotide-binding protein G(i) subunit alpha-2) acts on [this gene product] [CellTalkDB, EMBRACE, Fantom5, STRING, Wang, iTALK; PMID 32196115]

Target: S1pr3
Identifier: Q9Z0U9
Protein name: Sphingosine 1-phosphate receptor 3